Pathway: C5-Branched dibasic acid metabolism - Nakamurella multipartita
KEGG pathway nml00660
Organism: Nakamurella multipartita (Prokaryotes > Bacteria > Actinomycetota > Nakamurella)
The steps and any description are KEGG's general ones. This genome's genes are matched to them by orthology.
Class: Metabolism > Carbohydrate metabolism

Isoleucine biosynthesis, pyruvate => 2-oxobutanoate (module M00535, partly present)
1. Pyruvate => (R)-2-Methylmalate. Reaction R07399. No gene is listed for this step.
2. (R)-2-Methylmalate <=> 2-Methylmaleate. (R)-2-Methylmalate <=> 2-Methylmaleate + H2O (R03896, EC 4.2.1.35). Catalysed by 3-isopropylmalate/(R)-2-methylmalate dehydratase large subunit: Namu_1478; 3-isopropylmalate/(R)-2-methylmalate dehydratase small subunit: Namu_1479.
3. 2-Methylmaleate <=> D-erythro-3-Methylmalate. 2-Methylmaleate + H2O <=> D-erythro-3-Methylmalate (R03898, EC 4.2.1.35). Catalysed by 3-isopropylmalate/(R)-2-methylmalate dehydratase large subunit: Namu_1478; 3-isopropylmalate/(R)-2-methylmalate dehydratase small subunit: Namu_1479.
4. D-erythro-3-Methylmalate <=> 2-Oxobutanoate. 2-Oxobutanoate + CO2 + NADH + H+ <=> D-erythro-3-Methylmalate + NAD+ (R00994, EC 1.1.1.85). Catalysed by 3-isopropylmalate dehydrogenase: Namu_1472.

Further reactions
- Pyruvate => Parapyruvate. Parapyruvate <=> 2 Pyruvate (R00008, EC 4.1.3.17). Catalysed by 4-hydroxy-4-methyl-2-oxoglutarate aldolase: Namu_3330.
- Pyruvate => (S)-2-Acetolactate. (S)-2-Acetolactate + CO2 <=> 2 Pyruvate (R00226, EC 2.2.1.6). Catalysed by acetolactate synthase I/II/III large subunit: Namu_1466; acetolactate synthase I/III small subunit: Namu_1467.
- Itaconate <=> Itaconyl-CoA. ATP + Itaconate + CoA <=> ADP + Orthophosphate + Itaconyl-CoA (R02404, EC 6.2.1.5). Catalysed by succinyl-CoA synthetase alpha subunit: Namu_1266; succinyl-CoA synthetase beta subunit: Namu_1265.
